One subsystem of AGORA2 Mobiluncus curtisii subsp holmesii ATCC 35242, a genome-scale metabolic model of Mobiluncus curtisii subsp holmesii ATCC 35242, version 2.01: 18 reactions and 15 genes.
Reactions are grouped by the subsystem they have in other AGORA2 strains.

1. S-Adenosyl-L-methionine:zymosterol C-methyltransferase
   S-Adenosyl-L-methionine + zymosterol <-> S-Adenosyl-L-homocysteine + Fecosterol + H+  (cytoplasm)
   Genes: WP_049776682.1 or HMPREF0576_RS02110

2. S-Adenosyl-L-methionine: Cycloartenol Methyltransferase
   S-Adenosyl-L-methionine + Cycloartenol <-> 24-Methylenecycloartanol + S-Adenosyl-L-homocysteine + H+  (cytoplasm)
   Genes: HMPREF0576_RS02110 or WP_049776682.1

3. S-adenosyl-L-methionine:16-methoxy-2,3-dihydro-3-hydroxytabersonine N-methyltransferase
   16-Methoxy-2,3-dihydro-3-hydroxytabersonine + S-Adenosyl-L-methionine <-> S-Adenosyl-L-homocysteine + Deacetoxyvindoline + H+  (cytoplasm)
   Genes: WP_004010504.1 or HMPREF0576_RS02000

4. Deoxylimonate A-ring-lactonohydrolase
   Deoxylimonate + H2O <-> Deoxylimononic acid D-ring-lactone + H+  (cytoplasm)
   Genes: HMPREF0576_RS01345 or WP_004010399.1

5. Gamma-Coniceine reductase
   gamma-Coniceine + NADPH <-> Coniine + NADP+  (cytoplasm)
   Genes: WP_004010684.1

6. hydroxycinnamoyl-CoA:anthocyanidin 3,5-diglucoside 5-O-glucoside-6-O-hydroxycinnamoyltransferase
   Caffeoyl-CoA + Pelargonidin 3,5-di-beta-D-glucoside <-> CoA + H+ + Pelargonidin 3-glucoside 5-caffeoylglucoside  (cytoplasm)
   Genes: HMPREF0576_RS00075

7. hydroxycinnamoyl-CoA:anthocyanidin 3,5-diglucoside 5-O-glucoside-6-O-hydroxycinnamoyltransferase
   Caffeoyl-CoA + Delphinidin 3,5-diglucoside <-> CoA + Delphinidin 3-glucoside 5-caffoyl-glucoside + H+  (cytoplasm)
   Genes: HMPREF0576_RS00075

8. hydroxycinnamoyl-CoA:anthocyanidin 3,5-diglucoside 5-O-glucoside-6-O-hydroxycinnamoyltransferase
   4-coumaroyl-CoA(4-) + Pelargonidin 3,5-di-beta-D-glucoside <-> Pelargonidin 3-O-beta-D-glucoside 5-O-(6-coumaroyl-beta-D-glucoside) + CoA  (cytoplasm)
   Genes: HMPREF0576_RS00075

9. hydroxycinnamoyl-CoA:anthocyanidin 3,5-diglucoside 5-O-glucoside-6-O-hydroxycinnamoyltransferase
   4-coumaroyl-CoA(4-) + Delphinidin 3,5-diglucoside <-> Delphinidin 3-O-beta-D-glucoside 5-O-(6-coumaroyl-beta-D-glucoside) + CoA  (cytoplasm)
   Genes: HMPREF0576_RS00075

10. hydroxycinnamoyl-CoA:anthocyanidin 3,5-diglucoside 5-O-glucoside-6-O-hydroxycinnamoyltransferase
   Caffeoyl-CoA + Cyanin <-> Cyanidin 3-glucoside 5-caffeoylglucoside + CoA + H+  (cytoplasm)
   Genes: HMPREF0576_RS00075

11. hydroxycinnamoyl-CoA:anthocyanidin 3,5-diglucoside 5-O-glucoside-6-O-hydroxycinnamoyltransferase
   4-coumaroyl-CoA(4-) + Cyanin <-> Cyanidin 3-O-beta-D-glucoside 5-O-(6-coumaroyl-beta-D-glucoside) + CoA  (cytoplasm)
   Genes: HMPREF0576_RS00075

12. Malonyl-CoA:anthranilate N-malonyltransferase
   anthranilate + Malonyl-CoA <-> CoA + N-Malonylanthranilate  (cytoplasm)
   Genes: HMPREF0576_RS06545

13. (R)-mandelate:NAD+ 2-oxidoreductase
   NAD+ + (R)-Mandelate <-> Benzoylformate + H+ + NADH  (cytoplasm)
   Genes: HMPREF0576_RS08030 or WP_004008640.1

14. (R)-(+)-Citronellal:NAD+ Oxidoreductase
   H2O + NAD+ + (R)-(+)-Citronellal <-> Citronellate + 2 H+ + NADH  (cytoplasm)
   Genes: HMPREF0576_RS08030 or WP_004008640.1

15. (S)-(-)-Citronellal:NAD+ Oxidoreductase
   H2O + NAD+ + (S)-3,7-Dimethyloct-6-enal <-> Citronellate + 2 H+ + NADH  (cytoplasm)
   Genes: WP_004008640.1 or HMPREF0576_RS08030

16. UDPglucose:gibberellin 2-O-beta-D-glucosyltransferase
   Gibberellin 3 + UDPglucose <-> Gibberellin 2-O-beta-D-glucoside + H+ + UDP  (cytoplasm)
   Genes: WP_004011090.1

17. violaxanthin-neoxanthin isomerase (epoxide-opening)
   Violaxanthin <-> Neoxanthin  (cytoplasm)
   Genes: WP_004010953.1 or WP_050779748.1 or HMPREF0576_RS07225

18. violaxanthin-neoxanthin isomerase (epoxide-opening)
   9-cis-Neoxanthin <-> 9-cis-Violaxanthin  (cytoplasm)
   Genes: WP_050779748.1 or WP_004010953.1 or HMPREF0576_RS07225

Subsystem: Flavonoid, isoflavonoid, and polyphenol metabolism